One subsystem of EMBL GEMs Peptoanaerobacter stomatis CM2, a genome-scale metabolic model of Peptoanaerobacter stomatis CM2: 13 reactions and 5 genes.
The model file names no subsystems; reactions are grouped by the subsystem or pathway that their identifiers have in BiGG, VMH, KEGG or MetaCyc, so a group may be only a fragment of its pathway.

1. Tetrapeptide L,D-carboxypeptidase (periplasm)
   L-alanine-D-glutamate-meso-2,6-diaminoheptanedioate-D-alanine + H2O => L-alanine-D-glutamate-meso-2,6-diaminoheptanedioate + D-Alanine  (periplasm)

2. Tripeptide (LalaDgluMdap) transport via ABC system (periplasm)
   ATP [cytosol] + H2O [cytosol] + L-alanine-D-glutamate-meso-2,6-diaminoheptanedioate [periplasm] => L-alanine-D-glutamate-meso-2,6-diaminoheptanedioate [cytosol] + ADP [cytosol] + H+ [cytosol] + Phosphate [cytosol]

3. L-alanyl-gamma-D-glutamyl-meso-diaminopimelate hydrolase
   L-alanine-D-glutamate-meso-2,6-diaminoheptanedioate + H2O => Meso-2,6-Diaminoheptanedioate + L-alanine-D-glutamate  (cytosol)

4. L-alanyl-gamma-glutamate epimerase, EC 5.1.1.20
   L-alanine-D-glutamate <=> L-alanine-L-glutamate  (cytosol)

5. L-alanyl-gamma-L-glutamate peptidase, EC 3.4.13.18
   L-alanine-L-glutamate + H2O => L-Alanine + L-Glutamate  (cytosol)
   Genes: WP_009526996.1

6. UDP-N-acetylmuramate:L-alanyl-gamma-D-glutamyl-meso-diaminopimelate ligase
   L-alanine-D-glutamate-meso-2,6-diaminoheptanedioate + ATP + UDP-N-acetylmuramate => ADP + H+ + Phosphate + UDP-N-acetylmuramoyl-L-alanyl-D-gamma-glutamyl-meso-2,6-diaminopimelate  (cytosol)

7. Murein D,D-endopeptidase (murein4px4p) (periplasm)
   H2O + Two disacharide linked murein units, tetrapeptide corsslinked tetrapeptide (A2pm->D-ala) (middle of chain) => Two linked disacharide tetrapeptide murein units (uncrosslinked, middle of chain)  (periplasm)

8. Murein lytic transglycosylase (murein4p4p) (periplasm)
   Two linked disacharide tetrapeptide murein units (uncrosslinked, middle of chain) => 2 N-Acetyl-D-glucosamine(anhydrous)N-Acetylmuramyl-tetrapeptide  (periplasm)
   Genes: WP_009526633.1 or WP_009526990.1

9. N-Acetyl-D-glucosamine(anhydrous)N-Acetylmuramyl-tetrapeptide L,D-carboxypeptidase (periplasmic)
   N-Acetyl-D-glucosamine(anhydrous)N-Acetylmuramyl-tetrapeptide + H2O => D-Alanine + N-Acetyl-D-glucosamine(anhydrous)N-Acetylmuramyl-tripeptide  (periplasm)

10. N-Acetyl-D-glucosamine(anhydrous)N-Acetylmuramyl-tripeptide amidase (periplasm)
   N-Acetyl-D-glucosamine(anhydrous)N-Acetylmuramyl-tripeptide + H2O => L-alanine-D-glutamate-meso-2,6-diaminoheptanedioate + N-Acetyl-D-glucosamine(anhydrous)N-Acetylmuramic acid  (periplasm)

11. Murein L,D-endopeptidase (murein5px3p) (periplasm)
   H2O + Two disacharide linked murein units, pentapeptide corsslinked tripeptide (A2pm->A2pm) (middle of chain) => Two linked disacharide pentapeptide and tripeptide murein units (uncrosslinked, middle of chain)  (periplasm)
   Genes: WP_009527793.1 or WP_009528072.1

12. Murein lytic transglycosylase (murein4p3p) (periplasm)
   Two linked disacharide tetrapeptide and tripeptide murein units (uncrosslinked, middle of chain) => N-Acetyl-D-glucosamine(anhydrous)N-Acetylmuramyl-tripeptide + N-Acetyl-D-glucosamine(anhydrous)N-Acetylmuramyl-tetrapeptide  (periplasm)
   Genes: WP_009526633.1 or WP_009526990.1

13. Murein lytic transglycosylase (murein3p3p) (periplasm)
   Two linked disacharide tripeptide murein units (uncrosslinked, middle of chain) => 2 N-Acetyl-D-glucosamine(anhydrous)N-Acetylmuramyl-tripeptide  (periplasm)
   Genes: WP_009526633.1 or WP_009526990.1

Genes: WP_009526996.1, WP_009527793.1, WP_009528072.1, WP_009526633.1, WP_009526990.1

Subsystem: Murein Recycling